Molybdopterin biosynthesis in Methylophilus TWE2

Genome GCF_001183865.1 (Betaproteobacteria); 11 of 12 orthologous groups present.

- ModA, ABC-type molybdate transport system, periplasmic component (COG0725): ACJ67_RS10460 (WP_049639024.1, 251 aa)
- ModB, ABC-type molybdate transport system, permease component (COG4149): ACJ67_RS10455 (WP_049639023.1, 228 aa)
- ModC, ABC-type molybdate transport system, ATPase component (COG4148): ACJ67_RS10450 (WP_049639022.1, 356 aa)
- MoaA, GTP 3',8-cyclase MoaA (COG2896; EC 4.1.99.22): ACJ67_RS12655 (WP_049639377.1, 333 aa)
  GTP + AH2 + S-adenosyl-L-methionine = (8S)-3',8-cyclo-7,8-dihydroguanosine 5'-triphosphate + 5'-deoxyadenosine + L-methionine + A + H(+)
- MoaC, Molybdenum cofactor biosynthesis enzyme MoaC (COG0315; EC 4.6.1.17): ACJ67_RS13280 (WP_049639479.1, 163 aa)
  (8S)-3',8-cyclo-7,8-dihydroguanosine 5'-triphosphate = cyclic pyranopterin phosphate + diphosphate
- MoaE, Molybdopterin synthase catalytic subunit MoaE (COG0314; EC 2.8.1.12): ACJ67_RS05995 (WP_049638290.1, 158 aa)
  2 [molybdopterin-synthase sulfur-carrier protein]-C-terminal-Gly-aminoethanethioate + cyclic pyranopterin phosphate + H2O = molybdopterin + 2 [molybdopterin-synthase sulfur-carrier protein]-C-terminal Gly-Gly + 2 H(+)
- MoaD, Molybdopterin synthase sulfur carrier subunit MoaD (COG1977; EC 2.8.1.12): ACJ67_RS05990 (WP_049638289.1, 85 aa)
  2 [molybdopterin-synthase sulfur-carrier protein]-C-terminal-Gly-aminoethanethioate + cyclic pyranopterin phosphate + H2O = molybdopterin + 2 [molybdopterin-synthase sulfur-carrier protein]-C-terminal Gly-Gly + 2 H(+)
- MobA, Molybdopterin-guanine dinucleotide biosynthesis protein A (COG0746; EC 2.7.7.77): ACJ67_RS12660 (WP_049639378.1, 190 aa)
  Mo-molybdopterin + GTP + H(+) = Mo-molybdopterin guanine dinucleotide + diphosphate
- ThiF, Molybdopterin biosynthesis adenylyltransferase (COG0476; EC 2.7.7.80): ACJ67_RS00100 (WP_049637375.1, 465 aa), ACJ67_RS01025 (WP_049637508.1, 248 aa), ACJ67_RS02130 (WP_049637694.1, 542 aa)
  [molybdopterin-synthase sulfur-carrier protein]-C-terminal Gly-Gly + ATP + H(+) = [molybdopterin-synthase sulfur-carrier protein]-C-terminal Gly-Gly-AMP + diphosphate
- MoeA, Molybdopterin Mo-transferase (COG0303; EC 2.10.1.1): ACJ67_RS12665 (WP_049639379.1, 421 aa)
  adenylyl-molybdopterin + molybdate = Mo-molybdopterin + AMP + H(+)
- MoaB, Molybdopterin adenylyltransferase MoaB/MogA (COG0521; EC 2.7.7.75): ACJ67_RS04910 (WP_197080688.1, 216 aa)
  molybdopterin + ATP + H(+) = adenylyl-molybdopterin + diphosphate
Not found in this genome: MobB (COG1763)
